Legionella pneumophila Philadelphia_1_ATCC

Carbohydrate-active enzymes of this genome, by CAZy family (locus or protein name [GenBank protein]).
Taxonomy ID: 446
Lineage: cellular organisms; Bacteria; Pseudomonadati; Pseudomonadota; Gammaproteobacteria; Legionellales; Legionellaceae; Legionella
Glycoside Hydrolases (GH) in 20 proteins; GlycosylTransferases (GT) in 22 proteins; Carbohydrate Esterases (CE) in 2 proteins; Carbohydrate-Binding Modules (CBM) in 5 proteins

GH3
  A9F03_06110 [AOU10219.1]
  A9F03_04545 [AOU09924.1]
GH5
  A9F03_09770 [AOU10897.1]
GH13
  A9F03_08535 [AOU10677.1]
  A9F03_12900 [AOU11483.1]
  A9F03_08525 [AOU10675.1]
GH15
  A9F03_02285 [AOU09511.1]
GH18
  A9F03_05715 [AOU10144.1]
  A9F03_11285 [AOU11183.1]
GH23
  A9F03_03450 [AOU11978.1]
GH23+CBM50+CBM50
  A9F03_05750 [AOU10150.1]
GH23+CBM50+CBM50+CBM50
  A9F03_06645 [AOU10319.1]
GH33
  A9F03_15005 [AOU11883.1]
GH73
  A9F03_06280 (FlgJ) [AOU10251.1]
GH102
  A9F03_12985 [AOU11499.1]
  A9F03_10160 [AOU10970.1]
GH103
  A9F03_14895 [AOU11862.1]
  A9F03_09545 [AOU10859.1]
GHnc
  A9F03_07225 [AOU10431.1]
  A9F03_07710 [AOU10522.1]
GT2
  A9F03_04225 [AOU09863.1]
  A9F03_04010 [AOU09824.1]
  A9F03_07205 [AOU10427.1]
  A9F03_04000 (fragment) [AOU09822.1]
  A9F03_04015 [AOU09825.1]
  A9F03_12630 [AOU11432.1]
GT4
  A9F03_14790 [AOU11841.1]
  A9F03_08335 [AOU12025.1]
GT9
  A9F03_13755 [AOU11648.1]
GT19
  A9F03_07030 [AOU10393.1]
  A9F03_15035 [AOU11889.1]
GT28
  A9F03_04160 [AOU09852.1]
GT30
  A9F03_11910 [AOU11299.1]
GT32
  A9F03_10080 [AOU10955.1]
GT51
  A9F03_04750 [AOU09963.1]
  A9F03_08495 [AOU10670.1]
GT88
  A9F03_07015 [AOU10390.1]
  A9F03_14590 [AOU11802.1]
  A9F03_07615 [AOU10505.1]
GT119
  A9F03_13350 [AOU11569.1]
  A9F03_07045 [AOU10396.1]
GT121
  A9F03_04230 [AOU09864.1]
CE4
  A9F03_08360 [AOU10643.1]
CE11
  A9F03_13315 [AOU11562.1]
CBM50
  A9F03_06590 [AOU10308.1]
  A9F03_13255 [AOU11550.1]
  A9F03_13775 [AOU11652.1]